1-deoxy-D-xylulose 5-phosphate biosynthesis in Marisediminitalea aggregata

Class: Metabolic intermediate biosynthesis. Proteins placed by automatic annotation (unreviewed entries).

Sub-pathway: 1-deoxy-D-xylulose 5-phosphate from D-glyceraldehyde 3-phosphate and pyruvate
Step 1 of 1: 1-deoxy-D-xylulose-5-phosphate synthase (EC 2.2.1.7). Genes: dxs (SAMN05216361_2493, A0A1M5L2I1)
  D-glyceraldehyde 3-phosphate + pyruvate + H(+) = 1-deoxy-D-xylulose 5-phosphate + CO2 [RHEA:12605]
